CTP biosynthesis via de novo pathway in Pelagicoccus albus

Class: Pyrimidine metabolism. Proteins placed by automatic annotation (unreviewed entries).

Sub-pathway: UDP from UMP (UMPK route)
Step 1 of 1: UMP kinase (EC 2.7.4.22). Genes: pyrH (H5P27_02320, A0A7X1B3R4)
  UMP + ATP = UDP + ADP [RHEA:24400]

Sub-pathway: CTP from UDP
Step 2 of 2: CTP synthase (glutamine hydrolyzing) (EC 6.3.4.2). Genes: pyrG (H5P27_10355, A0A7X1B6S7)
  UTP + L-glutamine + ATP + H2O = CTP + L-glutamate + ADP + phosphate + 2 H(+) [RHEA:26426]
  UTP + NH4(+) + ATP = CTP + ADP + phosphate + 2 H(+) [RHEA:16597]
  L-glutamine + H2O = L-glutamate + NH4(+) [RHEA:15889]
